XMP biosynthesis via salvage pathway in Ruegeria denitrificans

Class: Purine metabolism. Proteins placed by automatic annotation (unreviewed entries).

Sub-pathway: XMP from xanthine
Step 1 of 1: xanthine phosphoribosyltransferase (EC 2.4.2.22); hypoxanthine phosphoribosyltransferase (EC 2.4.2.8). Genes: gpt (RUE5091_01415, A0A0P1IHS8)
  XMP + diphosphate = xanthine + 5-phospho-alpha-D-ribose 1-diphosphate [RHEA:10800]
  GMP + diphosphate = guanine + 5-phospho-alpha-D-ribose 1-diphosphate [RHEA:25424]
  IMP + diphosphate = hypoxanthine + 5-phospho-alpha-D-ribose 1-diphosphate [RHEA:17973]
